A KEGG organism pathway
Organism: Methylobacterium nodulans (Prokaryotes > Bacteria > Alphaproteobacteria > Methylobacterium)
The steps and any description are KEGG's general ones. This genome's genes are matched to them by orthology.

[Reaction sequence 1]
(1) L-Glutamate => N-Acetyl-L-glutamate. Acetyl-CoA + L-Glutamate <=> CoA + N-Acetyl-L-glutamate (R00259, EC 2.3.1.1). Catalysed by glutamate N-acetyltransferase / amino-acid N-acetyltransferase: Mnod_1714.
(2) N-Acetyl-L-glutamate => N-Acetyl-L-glutamate 5-phosphate. ATP + N-Acetyl-L-glutamate <=> ADP + N-Acetyl-L-glutamate 5-phosphate (R02649, EC 2.7.2.8). Catalysed by acetylglutamate kinase: Mnod_1384.
(3) N-Acetyl-L-glutamate 5-phosphate => N-Acetyl-L-glutamate 5-semialdehyde. N-Acetyl-L-glutamate 5-semialdehyde + Orthophosphate + NADP+ <=> N-Acetyl-L-glutamate 5-phosphate + NADPH + H+ (R03443, EC 1.2.1.38). Catalysed by N-acetyl-gamma-glutamyl-phosphate reductase: Mnod_5337.
(4) N-Acetyl-L-glutamate 5-semialdehyde => N-Acetylornithine. N-Acetylornithine + 2-Oxoglutarate <=> N-Acetyl-L-glutamate 5-semialdehyde + L-Glutamate (R02283, EC 2.6.1.11). Catalysed by acetylornithine/N-succinyldiaminopimelate aminotransferase: Mnod_7457.
(5) N-Acetylornithine => L-Ornithine. N-Acetylornithine + H2O <=> Acetate + L-Ornithine (R00669, EC 3.5.1.16). Catalysed by acetylornithine deacetylase: Mnod_2875, Mnod_3650, Mnod_7452. Alternatively: N-Acetylornithine + L-Glutamate <=> L-Ornithine + N-Acetyl-L-glutamate (R02282, EC 2.3.1.35). Catalysed by glutamate N-acetyltransferase / amino-acid N-acetyltransferase: Mnod_1714.

[Reaction sequence 2]
(1) Carbamoyl phosphate + L-Ornithine => L-Citrulline. Carbamoyl phosphate + L-Ornithine <=> Orthophosphate + L-Citrulline (R01398, EC 2.1.3.3). Catalysed by ornithine carbamoyltransferase: Mnod_7456.
(2) L-Citrulline + L-Aspartate => N-(L-Arginino)succinate. ATP + L-Citrulline + L-Aspartate <=> AMP + Diphosphate + N-(L-Arginino)succinate (R01954, EC 6.3.4.5). Catalysed by argininosuccinate synthase: Mnod_7386.
(3) N-(L-Arginino)succinate => L-Arginine + Fumarate. N-(L-Arginino)succinate <=> Fumarate + L-Arginine (R01086, EC 4.3.2.1). Catalysed by argininosuccinate lyase: Mnod_7298.

[Reaction sequence 3 (genes listed for only part of it)]
(1) Ammonia => L-Glutamine. ATP + L-Glutamate + Ammonia <=> ADP + Orthophosphate + L-Glutamine (R00253, EC 6.3.1.2). Catalysed by glutamine synthetase: Mnod_3383, Mnod_4507, Mnod_8463, Mnod_7410.
(2) L-Glutamine => Carbamoyl phosphate. 2 ATP + L-Glutamine + HCO3- + H2O <=> 2 ADP + Orthophosphate + L-Glutamate + Carbamoyl phosphate (R00575, EC 6.3.5.5). Catalysed by carbamoyl-phosphate synthase large subunit: Mnod_4422; carbamoyl-phosphate synthase small subunit: Mnod_4526.
(3) Carbamoyl phosphate => L-Citrulline. Reaction R01398 (Mnod_7456), as in step 1 of reaction sequence 2.
(4) L-Citrulline => N-(L-Arginino)succinate. Reaction R01954 (Mnod_7386), as in step 2 of reaction sequence 2.
(5) N-(L-Arginino)succinate => L-Arginine. Reaction R01086 (Mnod_7298), as in step 3 of reaction sequence 2.
(6) L-Arginine => CO2 + Ammonia. Reaction R13308. No gene is listed for this step.

[Further reactions]
* N-Acetyl-L-citrulline => L-Citrulline. N-Acetyl-L-citrulline + H2O <=> Acetate + L-Citrulline (R09107, EC 3.5.1.16). Catalysed by acetylornithine deacetylase: Mnod_2875, Mnod_3650, Mnod_7452.
* L-Arginine => L-Ornithine + Urea. L-Arginine + H2O <=> L-Ornithine + Urea (R00551, EC 3.5.3.1). Catalysed by arginase: Mnod_1215.
* L-Glutamate <=> Ammonia. L-Glutamate + NAD+ + H2O <=> 2-Oxoglutarate + Ammonia + NADH + H+ (R00243, EC 1.4.1.2, 1.4.1.3). Catalysed by glutamate dehydrogenase (NAD(P)+): Mnod_0895; glutamate dehydrogenase: Mnod_4521.
* L-Glutamate <=> Ammonia. L-Glutamate + NADP+ + H2O <=> 2-Oxoglutarate + Ammonia + NADPH + H+ (R00248, EC 1.4.1.3). Catalysed by glutamate dehydrogenase (NAD(P)+): Mnod_0895.
* L-Glutamine => Ammonia. L-Glutamine + H2O <=> L-Glutamate + Ammonia (R00256, EC 3.5.1.2, 3.5.1.38, 6.3.5.5). Catalysed by glutaminase: Mnod_4504; carbamoyl-phosphate synthase large subunit: Mnod_4422; carbamoyl-phosphate synthase small subunit: Mnod_4526; glutamin-(asparagin-)ase: Mnod_5349; phosphoribosylformylglycinamidine synthase subunit PurQ / glutaminase: Mnod_1674.
* Urea => Ammonia + HCO3-. Urea + 2 H2O <=> HCO3- + 2 Ammonia (R13420, EC 3.5.1.5). Catalysed by urease subunit alpha: Mnod_0399; urease subunit gamma/beta: Mnod_0398.
* 2-Oxoglutarate => L-Glutamate. L-Aspartate + 2-Oxoglutarate <=> Oxaloacetate + L-Glutamate (R00355, EC 2.6.1.1). Catalysed by aspartate aminotransferase: Mnod_0890, Mnod_1959, Mnod_8484.

[Compounds on the reference map, across all species]
CO2; Ammonia; L-Glutamate; 2-Oxoglutarate; L-Aspartate; L-Arginine; L-Glutamine; L-Ornithine; Urea; Fumarate; Carbamoyl phosphate; L-Citrulline; N-Acetylornithine; N-Acetyl-L-glutamate; Urea-1-carboxylate; N-Acetyl-L-glutamate 5-semialdehyde; N-(L-Arginino)succinate; N-Acetyl-L-glutamate 5-phosphate; N-Acetyl-L-citrulline; LysW-L-glutamate; LysW-L-glutamyl 5-phosphate; LysW-L-glutamate 5-semialdehyde; LysW-L-ornithine

Name of this pathway: Arginine biosynthesis - Methylobacterium nodulans
KEGG pathway mno00220
Class: Metabolism > Amino acid metabolism

[Modules complete in this genome]
* Ornithine biosynthesis, glutamate => ornithine (M00028)
* Arginine biosynthesis, ornithine => arginine (M00844)

[Related pathways]
* Citrate cycle (TCA cycle); Pyrimidine metabolism; Alanine, aspartate and glutamate metabolism; Arginine and proline metabolism; D-Amino acid metabolism; Nitrogen metabolism
